# Pyrimidine metabolism - Symbiopectobacterium purcellii
KEGG pathway sym00240
Organism: Symbiopectobacterium purcellii (Prokaryotes > Bacteria > Enterobacteria > Symbiopectobacterium)
The steps and any description are KEGG's general ones. This genome's genes are matched to them by orthology.
Class: Metabolism > Nucleotide metabolism

[De novo pyrimidine biosynthesis, glutamine (+ PRPP) => UMP (module M00051, complete in this genome)]
1) L-Glutamine => Carbamoyl phosphate. 2 ATP + L-Glutamine + HCO3- + H2O <=> 2 ADP + Orthophosphate + L-Glutamate + Carbamoyl phosphate (R00575, EC 6.3.5.5). Catalysed by carbamoyl-phosphate synthase large subunit: carB (K6K13_18195); carbamoyl-phosphate synthase small subunit: carA (K6K13_18200).
2) Carbamoyl phosphate => N-Carbamoyl-L-aspartate. Carbamoyl phosphate + L-Aspartate <=> Orthophosphate + N-Carbamoyl-L-aspartate (R01397, EC 2.1.3.2). Catalysed by aspartate carbamoyltransferase catalytic subunit: pyrB (K6K13_01660); aspartate carbamoyltransferase regulatory subunit: pyrI (K6K13_01655).
3) N-Carbamoyl-L-aspartate <=> (S)-Dihydroorotate. (S)-Dihydroorotate + H2O <=> N-Carbamoyl-L-aspartate (R01993, EC 3.5.2.3). Catalysed by dihydroorotase: pyrC (K6K13_12835).
4) (S)-Dihydroorotate <=> Orotate. (S)-Dihydroorotate + Quinone <=> Orotate + Hydroquinone (R01868, EC 1.3.5.2). Catalysed by dihydroorotate dehydrogenase: pyrD (K6K13_11805). Alternatively: (S)-Dihydroorotate + NAD+ <=> Orotate + H+ + NADH (R01869, EC 1.3.1.14). Catalysed by dihydroorotate dehydrogenase electron transfer subunit: K6K13_14790; dihydroorotate dehydrogenase (NAD+) catalytic subunit: K6K13_14795.
5) Orotate + 5-Phospho-alpha-D-ribose 1-diphosphate <=> Orotidine 5'-phosphate. Orotidine 5'-phosphate + Diphosphate <=> Orotate + 5-Phospho-alpha-D-ribose 1-diphosphate (R01870, EC 2.4.2.10). Catalysed by orotate phosphoribosyltransferase: pyrE (K6K13_20270).
6) Orotidine 5'-phosphate => UMP. Orotidine 5'-phosphate <=> UMP + CO2 (R00965, EC 4.1.1.23). Catalysed by orotidine-5'-phosphate decarboxylase: pyrF (K6K13_09065).

[Pyrimidine deoxyribonucleotide biosynthesis, UDP => dTTP (module M00938, complete in this genome)]
1) UDP => dUDP. dUDP + Thioredoxin disulfide + H2O <=> Thioredoxin + UDP (R02018, EC 1.17.4.1). Catalysed by ribonucleoside-diphosphate reductase alpha chain: nrdE (K6K13_15830), nrdA (K6K13_05825); ribonucleoside-diphosphate reductase beta chain: nrdF (K6K13_15835), nrdB (K6K13_05820).
2) dUDP <=> dUTP. ATP + dUDP <=> ADP + dUTP (R02331, EC 2.7.4.6). Catalysed by nucleoside-diphosphate kinase: ndk (K6K13_15250).
3) dUTP => dUMP. dUTP + H2O <=> dUMP + Diphosphate (R02100, EC 3.6.1.23). Catalysed by dUTP diphosphatase: dut (K6K13_20260).
4) dUMP => dTMP. dUMP + 5,10-Methylenetetrahydrofolate <=> Dihydrofolate + dTMP (R02101, EC 2.1.1.45). Catalysed by thymidylate synthase: thyA (K6K13_19325).
5) dTMP => dTDP. ATP + dTMP <=> ADP + dTDP (R02094, EC 2.7.4.9). Catalysed by dTMP kinase: tmk (K6K13_12760).
6) dTDP <=> dTTP. ATP + dTDP <=> ADP + dTTP (R02093, EC 2.7.4.6). Catalysed by nucleoside-diphosphate kinase: ndk.

[Pyrimidine ribonucleotide biosynthesis, UMP => UDP/UTP,CDP/CTP (module M00052, complete in this genome)]
1) UMP <=> UDP. ATP + UMP <=> ADP + UDP (R00158, EC 2.7.4.22). Catalysed by uridylate kinase: pyrH (K6K13_19080).
2) UDP <=> UTP. ATP + UDP <=> ADP + UTP (R00156, EC 2.7.4.6). Catalysed by nucleoside-diphosphate kinase: ndk.
3) UTP => CTP. ATP + UTP + Ammonia <=> ADP + Orthophosphate + CTP (R00571, EC 6.3.4.2). Catalysed by CTP synthase: pyrG (K6K13_17010). Alternatively: ATP + UTP + L-Glutamine + H2O <=> ADP + Orthophosphate + CTP + L-Glutamate (R00573, EC 6.3.4.2). Catalysed by CTP synthase: pyrG.
4) CTP <=> CDP. ATP + CDP <=> ADP + CTP (R00570, EC 2.7.4.6). Catalysed by nucleoside-diphosphate kinase: ndk.

[Deoxyribonucleotide biosynthesis, ADP/GDP/CDP/UDP => dATP/dGTP/dCTP/dUTP (module M00053, complete in this genome)]
1) ADP => dADP. dADP + Thioredoxin disulfide + H2O <=> Thioredoxin + ADP (R02017, EC 1.17.4.1). Catalysed by ribonucleoside-diphosphate reductase alpha chain: nrdE, nrdA; ribonucleoside-diphosphate reductase beta chain: nrdF, nrdB.
2) dADP => dATP. ATP + dADP <=> ADP + dATP (R01137, EC 2.7.4.6). Catalysed by nucleoside-diphosphate kinase: ndk.
3) New starting compound: GDP => dGDP. dGDP + Thioredoxin disulfide + H2O <=> GDP + Thioredoxin (R02019, EC 1.17.4.1). Catalysed by ribonucleoside-diphosphate reductase alpha chain: nrdE, nrdA; ribonucleoside-diphosphate reductase beta chain: nrdF, nrdB.
4) dGDP => dGTP. ATP + dGDP <=> ADP + dGTP (R01857, EC 2.7.4.6). Catalysed by nucleoside-diphosphate kinase: ndk.
5) New starting compound: CDP => dCDP. dCDP + Thioredoxin disulfide + H2O <=> Thioredoxin + CDP (R02024, EC 1.17.4.1). Catalysed by ribonucleoside-diphosphate reductase alpha chain: nrdE, nrdA; ribonucleoside-diphosphate reductase beta chain: nrdF, nrdB.
6) dCDP <=> dCTP. ATP + dCDP <=> ADP + dCTP (R02326, EC 2.7.4.6). Catalysed by nucleoside-diphosphate kinase: ndk.
7) New starting compound: UDP => dUDP. Reaction R02018 (nrdE, nrdA, nrdF, nrdB), as in step 1 of module M00938.
8) dUDP <=> dUTP. Reaction R02331 (ndk), as in step 2 of module M00938.

[Pyrimidine degradation, uracil => beta-alanine, thymine => 3-aminoisobutanoate (module M00046, partly present)]
1) Uracil <=> 5,6-Dihydrouracil. Reaction R00978 or R00977. No gene is listed for this step.
2) 5,6-Dihydrouracil <=> 3-Ureidopropionate. 5,6-Dihydrouracil + H2O <=> 3-Ureidopropionate (R02269, EC 3.5.2.2). Catalysed by dihydropyrimidinase: hydA (K6K13_14675).
3) 3-Ureidopropionate => beta-Alanine. 3-Ureidopropionate + H2O <=> beta-Alanine + CO2 + Ammonia (R00905, EC 3.5.1.6). Catalysed by beta-ureidopropionase / N-carbamoyl-L-amino-acid hydrolase: K6K13_14710, K6K13_14780.
4) New starting compound: Thymine <=> (R)-5,6-Dihydrothymine. Reaction R01415 or R11026. No gene is listed for this step.
5) (R)-5,6-Dihydrothymine <=> (R)-3-Ureidoisobutyrate. (R)-5,6-Dihydrothymine + H2O <=> (R)-3-Ureidoisobutyrate (R03055, EC 3.5.2.2). Catalysed by dihydropyrimidinase: hydA.
6) (R)-3-Ureidoisobutyrate => (R)-3-Amino-2-methylpropanoate. (R)-3-Ureidoisobutyrate + H2O <=> (R)-3-Amino-2-methylpropanoate + CO2 + Ammonia (R04666, EC 3.5.1.6). Catalysed by beta-ureidopropionase / N-carbamoyl-L-amino-acid hydrolase: K6K13_14710, K6K13_14780.

[Further reactions]
- 3-Oxopropanoate => 3-Hydroxypropanoate. 3-Hydroxypropanoate + NADP+ <=> 3-Oxopropanoate + NADPH + H+ (R09289, EC 1.1.1.-). Catalysed by 3-hydroxy acid dehydrogenase / malonic semialdehyde reductase: ydfG (K6K13_10015).
- UMP => Uridine. UMP + H2O <=> Uridine + Orthophosphate (R00963, EC 3.1.3.5). Catalysed by 5'-nucleotidase / UDP-sugar diphosphatase: ushA (K6K13_05745).
- Uridine => UMP. ATP + Uridine <=> ADP + UMP (R00964, EC 2.7.1.48). Catalysed by uridine kinase: udk (K6K13_06700).
- UMP => Uracil. UMP + H2O <=> Uracil + D-Ribose 5-phosphate (R12955, EC 3.2.2.10). Catalysed by pyrimidine/purine-5'-nucleotide nucleosidase: ppnN (K6K13_19145).
- Uridine => UMP. UTP + Uridine <=> UDP + UMP (R00967). Catalysed by uridine kinase: udk.
- Uridine => UMP. GTP + Uridine <=> GDP + UMP (R00968, EC 2.7.1.48). Catalysed by uridine kinase: udk.
- Uridine => UMP. ITP + Uridine <=> IDP + UMP (R00970). Catalysed by uridine kinase: udk.
- Uridine <=> Uracil. Uridine + Orthophosphate <=> Uracil + alpha-D-Ribose 1-phosphate (R01876, EC 2.4.2.2, 2.4.2.3). Catalysed by uridine phosphorylase: udp (K6K13_04685); purine/pyrimidine-nucleoside phosphorylase: ppnP (K6K13_18615).
- Uridine => UMP. dGTP + Uridine <=> dGDP + UMP (R01880). Catalysed by uridine kinase: udk.
- Uridine => UMP. dTTP + Uridine <=> dTDP + UMP (R02097). Catalysed by uridine kinase: udk.
- Uridine => UMP. dCTP + Uridine <=> dCDP + UMP (R02327). Catalysed by uridine kinase: udk.
- Uridine => UMP. dUTP + Uridine <=> dUDP + UMP (R02332). Catalysed by uridine kinase: udk.
- dUMP => dUDP. ATP + dUMP <=> ADP + dUDP (R02098, EC 2.7.4.9). Catalysed by dTMP kinase: tmk.
- dUMP => Deoxyuridine. dUMP + H2O <=> Deoxyuridine + Orthophosphate (R02102, EC 3.1.3.5, 3.1.3.89). Catalysed by 5'-deoxynucleotidase: yfbR (K6K13_14025); 5'-nucleotidase / UDP-sugar diphosphatase: ushA.
- Deoxyuridine => dUMP. ATP + Deoxyuridine <=> ADP + dUMP (R02099, EC 2.7.1.21). Catalysed by thymidine kinase: K6K13_10345.
- Deoxyuridine <=> Uracil. Deoxyuridine + Orthophosphate <=> Uracil + 2-Deoxy-D-ribose 1-phosphate (R02484, EC 2.4.2.3, 2.4.2.4). Catalysed by uridine phosphorylase: udp; thymidine phosphorylase: deoA (K6K13_03430).
- dTMP => Thymidine. dTMP + H2O <=> Thymidine + Orthophosphate (R01569, EC 3.1.3.5, 3.1.3.89). Catalysed by 5'-deoxynucleotidase: yfbR; 5'-nucleotidase / UDP-sugar diphosphatase: ushA.
- Thymidine => dTMP. ATP + Thymidine <=> ADP + dTMP (R01567, EC 2.7.1.21). Catalysed by thymidine kinase: K6K13_10345.
- dTMP => Thymine. dTMP + H2O <=> Thymine + 2-Deoxy-D-ribose 1-phosphate (R12956, EC 3.2.2.10). Catalysed by pyrimidine/purine-5'-nucleotide nucleosidase: ppnN.
- Thymidine <=> Thymine + 2-Deoxy-D-ribose 1-phosphate. Thymidine + Orthophosphate <=> Thymine + 2-Deoxy-D-ribose 1-phosphate (R01570, EC 2.4.2.2, 2.4.2.4). Catalysed by thymidine phosphorylase: deoA; purine/pyrimidine-nucleoside phosphorylase: ppnP.
- dTTP => dTMP. dTTP + H2O <=> dTMP + Diphosphate (R11323, EC 3.6.1.9, 3.6.1.-). Catalysed by nucleoside triphosphate diphosphatase: mazG (K6K13_17015); nucleoside triphosphate pyrophosphatase: K6K13_01180.
- UTP => UMP. UTP + H2O <=> UMP + Diphosphate (R00662, EC 3.6.1.9, 3.6.1.-). Catalysed by nucleoside triphosphate diphosphatase: mazG; nucleoside triphosphate pyrophosphatase: K6K13_01180; UTP pyrophosphatase: K6K13_08805.
- CTP => CMP. CTP + H2O <=> CMP + Diphosphate (R00515, EC 3.6.1.9, 3.6.1.-). Catalysed by nucleoside triphosphate diphosphatase: mazG; nucleoside triphosphate pyrophosphatase: K6K13_01180.
- CMP => Cytosine. CMP + H2O <=> Cytosine + D-Ribose 5-phosphate (R00510, EC 3.2.2.10). Catalysed by pyrimidine/purine-5'-nucleotide nucleosidase: ppnN.
- Cytosine => Uracil. Cytosine + H2O <=> Uracil + Ammonia (R00974, EC 3.5.4.1). Catalysed by cytosine/creatinine deaminase: codA (K6K13_17325).
- Cytosine <=> Cytidine. Cytidine + Orthophosphate <=> Cytosine + alpha-D-Ribose 1-phosphate (R02296, EC 2.4.2.2). Catalysed by purine/pyrimidine-nucleoside phosphorylase: ppnP.
- Cytidine => CMP. ATP + Cytidine <=> ADP + CMP (R00513, EC 2.7.1.48). Catalysed by uridine kinase: udk.
- CMP => Cytidine. CMP + H2O <=> Cytidine + Orthophosphate (R00511, EC 3.1.3.5). Catalysed by 5'-nucleotidase / UDP-sugar diphosphatase: ushA.
- Cytidine => CMP. UTP + Cytidine <=> UDP + CMP (R00516). Catalysed by uridine kinase: udk.
- CMP <=> CDP. ATP + CMP <=> ADP + CDP (R00512, EC 2.7.4.25). Catalysed by CMP/dCMP kinase: cmk (K6K13_12300).
- dCMP => Deoxycytidine. dCMP + H2O <=> Deoxycytidine + Orthophosphate (R01664, EC 3.1.3.5, 3.1.3.89). Catalysed by 5'-deoxynucleotidase: yfbR; 5'-nucleotidase / UDP-sugar diphosphatase: ushA.
- dCMP <=> dCDP. ATP + dCMP <=> ADP + dCDP (R01665, EC 2.7.4.25). Catalysed by CMP/dCMP kinase: cmk.
- 2'-Deoxy-5-hydroxymethylcytidine-5'-diphosphate => 2'-Deoxy-5-hydroxymethylcytidine-5'-triphosphate. 2'-Deoxy-5-hydroxymethylcytidine-5'-diphosphate + ATP <=> 2'-Deoxy-5-hydroxymethylcytidine-5'-triphosphate + ADP (R00139, EC 2.7.4.6). Catalysed by nucleoside-diphosphate kinase: ndk.
- Deoxycytidine => Deoxyuridine. Deoxycytidine + H2O <=> Deoxyuridine + Ammonia (R02485, EC 3.5.4.5). Catalysed by cytidine deaminase: cdd (K6K13_07690).
- dCTP => dUTP. dCTP + H2O <=> dUTP + Ammonia (R02325, EC 3.5.4.13). Catalysed by dCTP deaminase: dcd (K6K13_06705).
- Cytidine => CMP. GTP + Cytidine <=> GDP + CMP (R00517, EC 2.7.1.48). Catalysed by uridine kinase: udk.
- Cytidine => CMP. dATP + Cytidine <=> dADP + CMP (R01548). Catalysed by uridine kinase: udk.
- Cytidine => Uridine. Cytidine + H2O <=> Uridine + Ammonia (R01878, EC 3.5.4.5). Catalysed by cytidine deaminase: cdd.
- Cytidine => CMP. dGTP + Cytidine <=> dGDP + CMP (R02091). Catalysed by uridine kinase: udk.
- Cytidine => CMP. dCTP + Cytidine <=> dCDP + CMP (R02371). Catalysed by uridine kinase: udk.
- Cytidine => CMP. dUTP + Cytidine <=> dUDP + CMP (R02372). Catalysed by uridine kinase: udk.
- 5-Methylcytosine => Thymine. 5-Methylcytosine + H2O <=> Thymine + Ammonia (R01411, EC 3.5.4.1). Catalysed by cytosine/creatinine deaminase: codA.
- 2',3'-Cyclic UMP => 3'-UMP. 2',3'-Cyclic UMP + H2O <=> 3'-UMP (R03538, EC 3.1.4.16). Catalysed by 2',3'-cyclic-nucleotide 2'-phosphodiesterase / 3'-nucleotidase: K6K13_17200.
- 3'-UMP => Uridine. 3'-UMP + H2O <=> Uridine + Orthophosphate (R01877, EC 3.1.3.6). Catalysed by 2',3'-cyclic-nucleotide 2'-phosphodiesterase / 3'-nucleotidase: K6K13_17200.
- 2',3'-Cyclic CMP => 3'-CMP. 2',3'-Cyclic CMP + H2O <=> 3'-CMP (R03929, EC 3.1.4.16). Catalysed by 2',3'-cyclic-nucleotide 2'-phosphodiesterase / 3'-nucleotidase: K6K13_17200.
- 3'-CMP => Cytidine. 3'-CMP + H2O <=> Cytidine + Orthophosphate (R02370, EC 3.1.3.6). Catalysed by 2',3'-cyclic-nucleotide 2'-phosphodiesterase / 3'-nucleotidase: K6K13_17200.

[Modules complete in this genome]
- De novo pyrimidine biosynthesis, glutamine (+ PRPP) => UMP (M00051)
- Pyrimidine ribonucleotide biosynthesis, UMP => UDP/UTP,CDP/CTP (M00052)
- Deoxyribonucleotide biosynthesis, ADP/GDP/CDP/UDP => dATP/dGTP/dCTP/dUTP (M00053)
- Pyrimidine deoxyribonucleotide biosynthesis, UDP => dTTP (M00938)
